Type III secretion system in arsenite-oxidising bacterium NT-25

Genome GCA_902502875.2 (Alphaproteobacteria); 3 of 37 orthologous groups present.

- MltE, Lytic murein transglycosylase or regulatory protein (may contain LysM/invasin domain), includes type III secretion system proteins IagB/IpgF/YsaH (COG0741): RNT25_00644 (CAD6599177.1, 177 aa), RNT25_01133 (CAD6602495.1, 304 aa), RNT25_01438 (CAD6603699.1, 701 aa), RNT25_02517 (CAD6612846.1, 181 aa), RNT25_02522 (CAD6612897.1, 347 aa), RNT25_04502 (CAD6630987.1, 324 aa), RNT25_04506 (CAD6630998.1, 363 aa)
- SctN, Flagellar biosynthesis/Type III secretion system ATPase FliI/YscN/InvC/EscN, SctN family (COG1157): RNT25_00624 (CAD6598962.1, 467 aa)
- SctQ, Flagellar biosynthesis/Type III secretion system protein FliN/YscQ/SpaO/HrcQ, SctQ family (COG1886): RNT25_00619 (CAD6598906.1, 214 aa)
Not found in this genome: FlgN (COG3418), LcrH (COG6021), LcrQ (COG6030), SctA (COG6009), SctB (COG6010), SctD (COG6011), SctE (COG5613), SctF (COG6012), SctG (COG3126), SctI (COG6013), SctJ (COG4669), SctK (COG6014), SctL (COG1317), SctO (COG6015), SctP (COG6016), SctR (COG4790), SctS (COG4794), SctT (COG4791), SctU (COG4792), SctV (COG4789), SctW (COG6017), SycN (COG6023), TyeA (COG6024), YlqH (COG2257), YopE (COG6025), YopH (COG5599), YopM (COG4886), YopP (COG6026), YopR (COG6028), YopT (COG6029), YscB (COG6020), YscE (COG6019), YscG (COG6018), YscX (COG6022)
